L-asparagine biosynthesis in Aedoeadaptatus coxii

Class: Amino-acid biosynthesis. Proteins placed by automatic annotation (unreviewed entries).

Sub-pathway: L-asparagine from L-aspartate (ammonia route)
Step 1 of 1: aspartate--ammonia ligase (EC 6.3.1.1). Genes: asnA (HMPREF1863_01525, A0A134ABC4)
  L-aspartate + NH4(+) + ATP = L-asparagine + AMP + diphosphate + H(+) [RHEA:11372]
